2213046.3 (emmamglass/ProbioticsAndWomensHealth): Starch and sucrose metabolism
Organism: Robertkochia solimangrovi
15 reactions and 29 genes.
The model file names no subsystems; reactions are grouped by the subsystem or pathway that their identifiers have in BiGG, VMH, KEGG or MetaCyc, so a group may be only a fragment of its pathway.
Gene identifiers with a prefix, such as gfl:GRFL_0585, appear to be sequence matches in KEGG and can belong to other species.

- H2O + Sucrose ⇌ FRUCTOSE + ALPHA-D-GLUCOSE in the cytosol. R06088 (EC 3.2.1.20, 3.2.1.26, 3.2.1.48), encoded by gfl:GRFL_0585 or lan:Lacal_0669 or kpj:N559_3834 or fpal:HYN49_08885 or zpr:ZPR_2493 or gaa:HX109_00200 or pagr:E2H98_01770.
- Maltose + H2O ⇌ 2 ALPHA-D-GLUCOSE in the cytosol. maltose glucohydrolase (EC 3.2.1.20), encoded by gfl:GRFL_0585 or lan:Lacal_0669 or fpal:HYN49_08885 or zpr:ZPR_2493 or gaa:HX109_00200 or pagr:E2H98_01770.
- beta-D-Glucose 1-phosphate + ALPHA-D-GLUCOSE → Phosphate + Maltose in the cytosol. Maltose:phosphate 1-beta-D-glucosyltransferase (EC 2.4.1.8), encoded by gaa:HX109_04270.
- ATP + FRUCTOSE ⇌ ADP + H+ + 6-O-phosphonato-beta-D-fructofuranose in the cytosol. Hexokinase (EC 2.7.1.1, 2.7.1.4), encoded by marb:CJ263_09110.
- D-Glucoside + H2O ⇌ ROH + D-Glucose in the cytosol. D-Glucoside glucohydrolase (EC 3.2.1.21), encoded by marm:YQ22_05050 or lpk:LACPI_0678 or bvs:BARVI_10635 or fpsz:AMR72_08460 or lxy:O159_27230 or bis:DXK01_002960 or lul:LPB138_03470 or mut:GVT53_14075 or grs:C7S20_01210 or afla:FHG64_17815.
- H2O + TRHL ⇌ 2 D-Glucose in the cytosol. Alpha,Alpha-Trehalase (Vacuolar) (EC 3.2.1.28), encoded by kdi:Krodi_1568.
- CELB + H2O ⇌ 2 beta-D-Glucose in the cytosol. Cellobiose Glucohydrolase (EC 3.2.1.21), encoded by marm:YQ22_05050 or lpk:LACPI_0678 or bvs:BARVI_10635 or fpsz:AMR72_08460 or lxy:O159_27230 or bis:DXK01_002960 or lul:LPB138_03470 or mut:GVT53_14075 or grs:C7S20_01210 or afla:FHG64_17815.
- UDPglucuronate + H+ → UDP-xylose + CO2 in the cytosol. Udp-Glucuronate Decarboxylase (EC 4.1.1.35), encoded by taj:C1A40_10315.
- 6-O-phosphonato-alpha-D-glucopyranose + UDP-glucose ⇌ Trehalose 6-phosphate + UDP in the cytosol. Udpglucose:D-Glucose-6-Phosphate 1-Alpha-D-Glucosyltransferase, Nucleus (EC 2.4.1.15), encoded by gaa:HX109_00690.
- H2O + Trehalose 6-phosphate ⇌ TRHL + Phosphate in the cytosol. R06228 (EC 3.1.3.12), encoded by gaa:HX109_00690 or msao:MYCSP_02465.
- 6-Phosphosucrose + H2O ⇌ D-glucose-6-phosphate + D-Fructose in the cytosol. Beta-Fructofuranosidase (EC 3.2.1.26), encoded by kpj:N559_3834.
- Amylose + Glucose-1-phosphate ⇌ Starch + Phosphate in the cytosol. 1,4-alpha-D-Glucan:orthophosphate alpha-D-glucosyltransferase (EC 2.4.1.1), encoded by pfu:PF1108.
- beta-D-Glucose 1-phosphate ⇌ beta-D-Glucose 6-phosphate in the cytosol. beta-D-Glucose 1-phosphate 1,6-phosphomutase (EC 5.4.2.6), encoded by gaa:HX109_04275 or fat:DVK85_09460.
- UDPglucuronate ⇌ UDPgalacturonate in the cytosol. UDP glucuronic epimerase (EC 5.1.3.6), encoded by deo:CAY53_10930 or gaa:HX109_00370.
- ATP + Glucose-1-phosphate → ADPglucose + PPi in the cytosol. Adenosine Diphosphate Glucose Pyrophosphorylase (EC 2.7.7.27), encoded by spon:HME9304_00711.